Organism: Fictibacillus arsenicus. Proteins placed by automatic annotation (unreviewed entries).

Other members. Genes: ABE41_018205 (A0A1B1Z989), ABE41_019430 (A0A1B1Z9X8)

Pathway: butanoate metabolism (lipid metabolism) in Fictibacillus arsenicus.
